acetylcholine metabolic pathway
Sus scrofa, Rat Genome Database Pathway Ontology annotations

Those metabolic reactions involved in the synthesis, utilization and/or degradation of acetylcholine - an ester of choline and acetic acid that acts as a neurotransmitter in both the peripheral nervous system and the central nervous system.

Identifier: PW:0000408
Parent terms: is a choline metabolic pathway; is a amine neurotransmitter metabolic pathway
Evidence codes: ISO sequence orthology

Genes annotated directly (2):
- ACHE (acetylcholinesterase): ISO PMID:126256; ISO PMID:4008917; ISO PMID:6854006
- CHAT (choline O-acetyltransferase): ISO PMID:126256; ISO PMID:4008917; ISO PMID:6854006
